Tricarboxylic acid cycle in Ciona intestinalis

Class: Carbohydrate metabolism. Proteins placed by automatic annotation (unreviewed entries).

Sub-pathway: isocitrate from oxaloacetate
Step 1 of 2: citrate synthase (unknown stereospecificity) (EC 2.3.3.16); citrate (Si)-synthase (EC 2.3.3.1). Genes: ENSCING00000018403.1 (H2XU13)
  oxaloacetate + acetyl-CoA + H2O = citrate + CoA + H(+) [RHEA:16845]

Sub-pathway: succinate from succinyl-CoA (ligase route)
Step 1 of 1: succinate--CoA ligase (ADP-forming) (EC 6.2.1.5); succinate--CoA ligase (GDP-forming) (EC 6.2.1.4). Genes: ENSCING00000005457.3 (F6UTV1), LOC100175858 (F7A4H8)
  succinate + ATP + CoA = succinyl-CoA + ADP + phosphate [RHEA:17661]
  GTP + succinate + CoA = succinyl-CoA + GDP + phosphate [RHEA:22120]
Step 1 of 1: succinate--CoA ligase (GDP-forming) (EC 6.2.1.4). Genes: LOC100184967 (F6YK29)
  GTP + succinate + CoA = succinyl-CoA + GDP + phosphate [RHEA:22120]

Sub-pathway: fumarate from succinate (eukaryal route)
Step 1 of 1: succinate dehydrogenase (EC 1.3.5.1). Genes: ENSCING00000004289.3 (F6SI53), LOC100181830 (F6ZX12)
  a quinone + succinate = fumarate + a quinol [RHEA:40523]
Step 1 of 1: succinate dehydrogenase (EC 1.3.5.1). Genes: ENSCING00000020844.1 (H2XN84)
  (S)-malate + a quinone = enol-oxaloacetate + a quinol [RHEA:79831]
  (R)-malate + a quinone = enol-oxaloacetate + a quinol [RHEA:79827]
  a ubiquinone + succinate = a ubiquinol + fumarate [RHEA:13713]

Sub-pathway: (S)-malate from fumarate
Step 1 of 1: fumarate hydratase (EC 4.2.1.2). Genes: ENSCING00000008077.3 (F6Z761)
  (S)-malate = fumarate + H2O [RHEA:12460]
